Organism: Sphingomonas carotinifaciens. Proteins placed by automatic annotation (unreviewed entries).

Member: thymidylate synthase (EC 2.1.1.45). Genes: thyA (SAMN05216557_101493, A0A1G7FPF6)
  dUMP + (6R)-5,10-methylene-5,6,7,8-tetrahydrofolate = 7,8-dihydrofolate + dTMP [RHEA:12104]

Pathway: dTTP biosynthesis (pyrimidine metabolism) in Sphingomonas carotinifaciens.
